Phosphatidylethanolamine biosynthesis in Fusobacterium ulcerans 12-1B

Class: Phospholipid metabolism. Proteins placed by automatic annotation (unreviewed entries).

Sub-pathway: phosphatidylethanolamine from CDP-diacylglycerol
Step 2 of 2: phosphatidylserine decarboxylase (EC 4.1.1.65). Genes: psd (HMPREF0402_02212, H1PUU0)
  a 1,2-diacyl-sn-glycero-3-phospho-L-serine + H(+) = a 1,2-diacyl-sn-glycero-3-phosphoethanolamine + CO2 [RHEA:20828]
